One subsystem of Hypericibacter-adhaerens (paromita98/RECONSTRUCTION-OF-GENOME-SCALE-METABOLIC-MODEL), a genome-scale metabolic model of Hypericibacter adhaerens: 46 reactions and 4 genes.

reaction | equation | compartment | EC | gene rule | PMID
Succinyl-CoA:acetyl-CoA C-acyltransferase | CoA + 3-Oxoadipyl-CoA → Acetyl-CoA + Succinyl-CoA | cytosol | 2.3.1.9, 2.3.1.16 | NZ_CP042582_1_4502391_4503671 or NZ_CP042582_1_4973085_4971922 | -
acetyl-CoA:propanoyl-CoA 2-C-acetyltransferase | Acetyl-CoA + Propionyl-CoA ⇌ CoA + 2-Methylacetoacetyl-CoA | cytosol | 2.3.1.9, 2.3.1.16 | NZ_CP042582_1_4502391_4503671 or NZ_CP042582_1_4973085_4971922 | -
butanoyl-CoA:acetyl-CoA C-butanoyltransferase | Acetyl-CoA + Butyryl-CoA ⇌ CoA + 3-Oxohexanoyl-CoA | cytosol | 2.3.1.9, 2.3.1.16 | NZ_CP042582_1_4502391_4503671 or NZ_CP042582_1_4973085_4971922 | -
Octanoyl-CoA:acetyl-CoA C-acyltransferase | Acetyl-CoA + Octanoyl-CoA ⇌ CoA + 3-Oxodecanoyl-CoA | cytosol | 2.3.1.9, 2.3.1.16 | NZ_CP042582_1_4502391_4503671 or NZ_CP042582_1_4973085_4971922 | -
myristoyl-CoA:acetylCoA C-myristoyltransferase | Acetyl-CoA + Myristoyl-CoA ⇌ CoA + 3-Oxopalmitoyl-CoA | cytosol | 2.3.1.9, 2.3.1.16 | NZ_CP042582_1_4502391_4503671 or NZ_CP042582_1_4973085_4971922 | -
Decanoyl-CoA:acetyl-CoA C-acyltransferase | Acetyl-CoA + Decanoyl-CoA ⇌ CoA + 3-Oxododecanoyl-CoA | cytosol | 2.3.1.9, 2.3.1.16 | NZ_CP042582_1_4502391_4503671 or NZ_CP042582_1_4973085_4971922 | -
Hexanoyl-CoA:acetyl-CoA C-acyltransferase | Acetyl-CoA + Hexanoyl-CoA ⇌ CoA + 3-Oxooctanoyl-CoA | cytosol | 2.3.1.9, 2.3.1.16 | NZ_CP042582_1_4502391_4503671 or NZ_CP042582_1_4973085_4971922 | -
rxn03796 | CoA + Benzoyl acetyl-CoA ⇌ H+ + Acetyl-CoA + Benzoyl-CoA | cytosol | 2.3.1.9, 2.3.1.16 | NZ_CP042582_1_4502391_4503671 or NZ_CP042582_1_4973085_4971922 | -
Acyl-CoA:acetyl-CoA C-acyltransferase | Acetyl-CoA + Acyl-CoA ⇌ CoA + 3-Oxoacyl-CoA | cytosol | 2.3.1.9, 2.3.1.16 | NZ_CP042582_1_4502391_4503671 or NZ_CP042582_1_4973085_4971922 | -
Lauroyl-CoA:acetyl-CoA C-acyltransferase | Acetyl-CoA + Lauroyl-CoA ⇌ CoA + 3-Oxotetradecanoyl-CoA | cytosol | 2.3.1.9, 2.3.1.16 | NZ_CP042582_1_4502391_4503671 or NZ_CP042582_1_4973085_4971922 | -
rxn07681 | Acetyl-CoA + OPC6-CoA ⇌ CoA + 3-Oxo-OPC8-CoA | cytosol | 2.3.1.9, 2.3.1.16 | NZ_CP042582_1_4502391_4503671 or NZ_CP042582_1_4973085_4971922 | -
rxn07685 | Acetyl-CoA + OPC4-CoA ⇌ CoA + 3-Oxo-OPC6-CoA | cytosol | 2.3.1.9, 2.3.1.16 | NZ_CP042582_1_4502391_4503671 or NZ_CP042582_1_4973085_4971922 | -
rxn07689 | Acetyl-CoA + (+)-7-Isojasmonic acid CoA ⇌ CoA + 3-Oxo-OPC4-CoA | cytosol | 2.3.1.9, 2.3.1.16 | NZ_CP042582_1_4502391_4503671 or NZ_CP042582_1_4973085_4971922 | -
rxn07727 | Acetyl-CoA + (4Z,7Z,10Z,13Z,16Z,19Z)-Docosahexaenoyl-CoA ⇌ CoA + (6Z,9Z,12Z,15Z,18Z,21Z)-3-Oxotetracosahexa-6,9,12,15,18,21-enoyl-CoA | cytosol | 2.3.1.9, 2.3.1.16 | NZ_CP042582_1_4502391_4503671 or NZ_CP042582_1_4973085_4971922 | -
rxn07743 | Acetyl-CoA + (4Z,7Z,10Z,13Z,16Z)-Docosapentaenoyl-CoA ⇌ CoA + (6Z,9Z,12Z,15Z,18Z)-3-Oxotetracosapenta-6,9,12,15,18-enoyl-CoA | cytosol | 2.3.1.9, 2.3.1.16 | NZ_CP042582_1_4502391_4503671 or NZ_CP042582_1_4973085_4971922 | -
7-methyl-3-oxo-6-octenoyl-CoA:acetyl-CoA C-acyltransferase | CoA + 7-Methyl-3-oxo-6-octenoyl-CoA ⇌ Acetyl-CoA + 5-Methylhex-4-enoyl-CoA | cytosol | 2.3.1.9, 2.3.1.16 | NZ_CP042582_1_4502391_4503671 or NZ_CP042582_1_4973085_4971922 | -
3-methylcrotonyl-CoA:acetyl-CoA C-acyltransferase | CoA + 5-Methyl-3-oxo-4-hexenoyl-CoA ⇌ H+ + Acetyl-CoA + Dimethylacryloyl-CoA | cytosol | 2.3.1.9, 2.3.1.16 | NZ_CP042582_1_4502391_4503671 or NZ_CP042582_1_4973085_4971922 | -
3-Hydroxyisopentyl-CoA hydro-lyase | 3-Hydroxyisovaleryl-CoA ⇌ H2O + H+ + Dimethylacryloyl-CoA | cytosol | 4.2.1.17 | NZ_CP042582_1_5863069_5863842 | -
3-Hydroxypropionyl-CoA hydro-lyase | 3-Hydroxypropanoyl-CoA ⇌ H2O + Acrylyl-CoA | cytosol | 4.2.1.17 | NZ_CP042582_1_5863069_5863842 | -
(S)-3-Hydroxydodecanoyl-CoA hydro-lyase | (S)-3-Hydroxydodecanoyl-CoA ⇌ H2O + (2E)-Dodecenoyl-CoA | cytosol | 4.2.1.17 | NZ_CP042582_1_5863069_5863842 | -
(2S,3S)-3-Hydroxy-2-methylbutanoyl-CoA hydro-liase | 2-methyl-3-hydroxy-butyryl-CoA ⇌ H2O + Tiglyl-CoA | cytosol | 4.2.1.17 | NZ_CP042582_1_5863069_5863842 | -
Enoyl-CoA-hydratase-1 | H2O + H+ + Tiglyl-CoA ⇌ 3-Hydroxy-2-methyl-butyryl-CoA | cytosol | 4.2.1.17 | NZ_CP042582_1_5863069_5863842 | -
(S)-3-Hydroxyisobutyryl-CoA hydro-lyase | H2O + Methacrylyl-CoA ⇌ (S)-3-Hydroxyisobutyryl-CoA | cytosol | 4.2.1.17 | NZ_CP042582_1_5863069_5863842 | -
(S)-3-Hydroxyhexadecanoyl-CoA hydro-lyase | (S)-3-Hydroxyhexadecanoyl-CoA ⇌ H2O + (2E)-Hexadecenoyl-CoA | cytosol | 4.2.1.17 | NZ_CP042582_1_5863069_5863842 | -
(S)-3-Hydroxytetradecanoyl-CoA hydro-lyase | (S)-3-Hydroxytetradecanoyl-CoA ⇌ H2O + (2E)-Tetradecenoyl-CoA | cytosol | 4.2.1.17 | NZ_CP042582_1_5863069_5863842 | -
(S)-Hydroxydecanoyl-CoA hydro-lyase | (S)-Hydroxydecanoyl-CoA ⇌ H2O + (2E)-Decenoyl-CoA | cytosol | 4.2.1.17 | NZ_CP042582_1_5863069_5863842 | -
(S)-Hydroxyoctanoyl-CoA hydro-lyase | (S)-Hydroxyoctanoyl-CoA ⇌ H2O + (2E)-Octenoyl-CoA | cytosol | 4.2.1.17 | NZ_CP042582_1_5863069_5863842 | -
(S)-Hydroxyhexanoyl-CoA hydro-lyase | (S)-Hydroxyhexanoyl-CoA ⇌ H2O + (2E)-Hexenoyl-CoA | cytosol | 4.2.1.17 | NZ_CP042582_1_5863069_5863842 | -
acetyl-CoA C-acyltransferase, putative / 3-ketoacyl-CoA thiolase, putative | CoA + 3alpha,7alpha-Dihydroxy-5beta-24-oxocholestanoyl-CoA → Propionyl-CoA + Chenodeoxyglycocholoyl-CoA | cytosol | 2.3.1.9, 2.3.1.16 | NZ_CP042582_1_4502391_4503671 or NZ_CP042582_1_4973085_4971922 | -
cis-2-Methyl-5-isopropylhexa-2,5-dienoyl-CoA hydro-lyase | H2O + cis-2-Methyl-5-isopropylhexa-2,5-dienoyl-CoA ⇌ 3-Hydroxy-2,6-dimethyl-5-methylene-heptanoyl-CoA | cytosol | 4.2.1.17 | NZ_CP042582_1_5863069_5863842 | -
trans-2-Methyl-5-isopropylhexa-2,5-dienoyl-CoA hydro-lyase | H2O + trans-2-Methyl-5-isopropylhexa-2,5-dienoyl-CoA ⇌ 3-Hydroxy-2,6-dimethyl-5-methylene-heptanoyl-CoA | cytosol | 4.2.1.17 | NZ_CP042582_1_5863069_5863842 | -
(3S)-3-hydroxyacyl-CoA hydro-lyase | H2O + 5-Carboxy-2-pentenoyl-CoA ⇌ H+ + (3S)-3-Hydroxyadipyl-CoA | cytosol | 4.2.1.17 | NZ_CP042582_1_5863069_5863842 | -
(3S)-3-Hydroxyacyl-CoA hydro-lyase | (S)-3-Hydroxyacyl-CoA ⇌ H2O + trans-2-Enoyl-CoA | cytosol | 4.2.1.17 | NZ_CP042582_1_5863069_5863842 | -
(3R)-3-Hydroxyacyl-CoA hydro-lyase | (R)-3-Hydroxyacyl-CoA ⇌ H2O + cis-2,3-Dehydroacyl-CoA | cytosol | 4.2.1.17 | NZ_CP042582_1_5863069_5863842 | -
rxn07679 | 3-Hydroxy-OPC8-CoA ⇌ H2O + trans-2-Enoyl-OPC8-CoA | cytosol | 4.2.1.17 | NZ_CP042582_1_5863069_5863842 | -
rxn07683 | 3-Hydroxy-OPC6-CoA ⇌ H2O + trans-2-Enoyl-OPC6-CoA | cytosol | 4.2.1.17 | NZ_CP042582_1_5863069_5863842 | -
rxn07687 | 3-Hydroxy-OPC4-CoA ⇌ H2O + trans-2-Enoyl-OPC4-CoA | cytosol | 4.2.1.17 | NZ_CP042582_1_5863069_5863842 | -
3-hydroxy-5-methylhex-4-enoyl-CoA hydro-lyase | H2O + (2E)-5-Methylhexa-2,4-dienoyl-CoA ⇌ 3-Hydroxy-5-methylhex-4-enoyl-CoA | cytosol | 4.2.1.17 | NZ_CP042582_1_5863069_5863842 | -
3-hydroxyacyl-CoA dehydratase (3-hydroxyoctadecanoyl-CoA) | (S)-3-Hydroxyoctadecanoyl-CoA ⇌ H2O + (2E)-Octadecenoyl-CoA | cytosol | 4.2.1.17 | NZ_CP042582_1_5863069_5863842 | -
3-ketoacyl-CoA thiolase | CoA + 3-Oxostearoyl-CoA → H+ + Acetyl-CoA + Palmitoyl-CoA | cytosol | 2.3.1.9, 2.3.1.16 | NZ_CP042582_1_4502391_4503671 or NZ_CP042582_1_4973085_4971922 | -
acyl-CoA oxidase (hexadecanoyl-CoA), peroxisomal | O2 + Palmitoyl-CoA → H2O2 + (2E)-Hexadecenoyl-CoA | cytosol | 1.3.3.6 | NZ_CP042582_1_3042916_3044061 | -
acyl-CoA oxidase (octadecanoyl-CoA), peroxisomal | H+ + O2 + strcoa → H2O2 + (2E)-Octadecenoyl-CoA | cytosol | 1.3.3.6 | NZ_CP042582_1_3042916_3044061 | -
acyl-CoA oxidase | O2 + Myristoyl-CoA → H2O2 + (2E)-Tetradecenoyl-CoA | cytosol | 1.3.3.6 | NZ_CP042582_1_3042916_3044061 | -
acyl-CoA oxidase (dodecanoyl-CoA), peroxisomal | O2 + Lauroyl-CoA → H2O2 + (2E)-Dodecenoyl-CoA | cytosol | 1.3.3.6 | NZ_CP042582_1_3042916_3044061 | -
acyl-CoA oxidase (decanoyl-CoA), peroxisomal | O2 + Decanoyl-CoA → H2O2 + (2E)-Decenoyl-CoA | cytosol | 1.3.3.6 | NZ_CP042582_1_3042916_3044061 | -
Enoyl-CoA hydratase | H2O + H+ + Methacrylyl-CoA ⇌ 3-Hydroxyisobutyryl-CoA | cytosol | 4.2.1.17 | NZ_CP042582_1_5863069_5863842 | -

Subsystem: docosahexaenoate biosynthesis III (6-desaturase, mammals)